Organism: Vaccinium macrocarpon
Source: MapMan bin assignment (PLAZA 5.0)

Genes assigned to this bin (1):
- vmacro21515

MapMan bin: RNA processing > messenger ribonucleoparticle (mRNP) export > TREX/THO mRNP trafficking complex > THO subcomplex > component THOC5
Identifier: 16.10.1.1.4
Parent bin: RNA processing > messenger ribonucleoparticle (mRNP) export > TREX/THO mRNP trafficking complex > THO subcomplex
